UTP and CTP dephosphorylation I

Organism: Rosa chinensis
Source: RchinensisCyc enzyme list, placed on PMN pathways by enzyme name (computationally predicted pathway/genome database)

Reactions in order:
1. 2 H2O + UTP => 2 H+ + 2 phosphate + UMP (EC 3.6.1.5; RXN-12199)
   no enzyme is linked to this step in the database
2. UMP + H2O => uridine + phosphate (EC 3.1.3.5; RXN-14025)
   no enzyme is linked to this step in the database
3. 2 H2O + CTP => 2 H+ + 2 phosphate + CMP (EC 3.6.1.5; RXN-12200)
   no enzyme is linked to this step in the database
4. CMP + H2O => cytidine + phosphate (EC 3.1.3.91, 3.1.3.5; RXN-14026)
   enzyme: CMP phosphatase, encoded by RcHm_v2.0_Chr1g0332191
5. ATP + UTP + L-glutamine + H2O => 2 H+ + ADP + phosphate + CTP + L-glutamate (EC 6.3.4.2; CTPSYN-RXN)
   enzyme: CTP synthetase, encoded by RcHm_v2.0_Chr5g0022491, RcHm_v2.0_Chr5g0022521, RcHm_v2.0_Chr7g0241901, RcHm_v2.0_Chr2g0156931

Genes (5): RcHm_v2.0_Chr1g0332191, RcHm_v2.0_Chr5g0022491, RcHm_v2.0_Chr5g0022521, RcHm_v2.0_Chr7g0241901, RcHm_v2.0_Chr2g0156931

Identifier: PWY-7185
Synonyms: pyrimidine nucleotides dephosphorylation
Pathway class: UTP and CTP Dephosphorylation
Linked pathways: UTP -> superpathway of pyrimidine ribonucleotides de novo biosynthesis
Evidence in the reference record: computational

Summary (from the reference record of this pathway):
General Background The de novo pathway of pyrimidine nucleotide synthesis produces only the uridine ribonucleotide UMP. All other ribo- and deoxyribonucleotides have to be derived from that nucleotide. Neither UMP nor UDP can be directly converted to CMP or CDP, respectively. The only uridine-based nucleotide that can be converted to a cytidine-based nucleotide is the triphosphate form UTP. Thus the conversion of uridine-based nucleotides to cytidine-based nucleotides involves the phosphorylation of the de novo-synthesized UMP to UTP and its conversion to CTP (see UTP and CTP de novo biosynthesis). Since the mono- and diphosphate forms are essential for protein and lipid glycosylation reactions (for example, in compounds such as CDP-glycerol and CMP-3-deoxy-β-D-manno-octulosonate), nucleotide triphosphates need to be dephosphorylated to the mono- and diphosphate forms. There are many enzymes that catalyze phosphorylation, dephosphorylation, and amination of pyrimidine nucleotides, and these enzymes are often restricted to specific taxonomic groups. Thus, several pathway variants exist in MetaCyc to describe these transformations. About This Pathway This pathway is predicted to occur only in eukaryotes and thermophilic bacteria and archaea, since one of its key enzymes, EC 3.6.1.15, nucleoside-triphosphatase, is not present in mesophilic bacteria (note that in this pathway display, the reactions of this enzyme are actually labeled as [EC 3.6.1.5]). This enzyme removes the terminal phosphate group from nucleoside triphosphates, generating the corresponding diphophates. Even though the enzymes EC 6.3.4.2, CTP synthase (glutamine hydrolysing), CTP synthase, and EC 3.1.3.5, 5′-nucleotidase, 5′-nucleotidase, have not been studied in plants at this time, they are predicted to function in them [PMID 16669783].
